Organism: Brassica rapa
Source: PlantRegMap (part 2 of 2)
Method: promoter motif matches that lie in conserved elements or pass the FunTFBS conservation filter

Targets with a motif in a conserved element, continued:
LOC103843266, LOC103843350, LOC103843356, LOC103843375, LOC103843376, LOC103843418, LOC103843424, LOC103843434, LOC103843447, LOC103843464, LOC103843467, LOC103843500, LOC103843591, LOC103843593, LOC103843649, LOC103843671, LOC103843672, LOC103843674, LOC103843692, LOC103843752, LOC103843753, LOC103843771, LOC103843775, LOC103843811, LOC103843818,
LOC103843819, LOC103843827, LOC103843828, LOC103843832, LOC103843854, LOC103843955, LOC103844015, LOC103844019, LOC103844040, LOC103844064, LOC103844080, LOC103844178, LOC103844233, LOC103844239, LOC103844258, LOC103844259, LOC103844287, LOC103844320, LOC103844332, LOC103844368, LOC103844391, LOC103844400, LOC103844401, LOC103844412, LOC103844488,
LOC103844556, LOC103844558, LOC103844582, LOC103844636, LOC103844697, LOC103844699, LOC103844749, LOC103844776, LOC103844789, LOC103844845, LOC103844864, LOC103844986, LOC103844997, LOC103845003, LOC103845035, LOC103845084, LOC103845095, LOC103845117, LOC103845181, LOC103845218, LOC103845221, LOC103845235, LOC103845241, LOC103845250, LOC103845252,
LOC103845307, LOC103845369, LOC103845415, LOC103845416, LOC103845449, LOC103845461, LOC103845516, LOC103845524, LOC103845603, LOC103845613, LOC103845618, LOC103845672, LOC103845700, LOC103845721, LOC103845727, LOC103845765, LOC103845766, LOC103845822, LOC103845826, LOC103845857, LOC103845888, LOC103845896, LOC103845930, LOC103845980, LOC103846080,
LOC103846098, LOC103846190, LOC103846208, LOC103846211, LOC103846258, LOC103846285, LOC103846289, LOC103846293, LOC103846309, LOC103846334, LOC103846374, LOC103846383, LOC103846389, LOC103846395, LOC103846400, LOC103846403, LOC103846443, LOC103846468, LOC103846495, LOC103846498, LOC103846514, LOC103846520, LOC103846584, LOC103846587, LOC103846641,
LOC103846643, LOC103846663, LOC103846694, LOC103846702, LOC103846704, LOC103846734, LOC103846735, LOC103846753, LOC103846757, LOC103846760, LOC103846766, LOC103846783, LOC103846785, LOC103846802, LOC103846822, LOC103846873, LOC103846898, LOC103846902, LOC103846906, LOC103846943, LOC103846948, LOC103846955, LOC103846968, LOC103846975, LOC103846977,
LOC103847001, LOC103847043, LOC103847073, LOC103847083, LOC103847088, LOC103847090, LOC103847102, LOC103847119, LOC103847121, LOC103847123, LOC103847133, LOC103847139, LOC103847151, LOC103847159, LOC103847166, LOC103847167, LOC103847173, LOC103847181, LOC103847184, LOC103847190, LOC103847201, LOC103847227, LOC103847250, LOC103847264, LOC103847268,
LOC103847272, LOC103847286, LOC103847307, LOC103847308, LOC103847338, LOC103847360, LOC103847362, LOC103847368, LOC103847377, LOC103847414, LOC103847417, LOC103847420, LOC103847442, LOC103847462, LOC103847483, LOC103847521, LOC103847524, LOC103847541, LOC103847558, LOC103847575, LOC103847576, LOC103847585, LOC103847595, LOC103847598, LOC103847690,
LOC103847721, LOC103847841, LOC103847942, LOC103847968, LOC103848014, LOC103848356, LOC103848458, LOC103848477, LOC103848511, LOC103848745, LOC103848765, LOC103848811, LOC103848816, LOC103848827, LOC103848830, LOC103848842, LOC103848861, LOC103848884, LOC103848908, LOC103848914, LOC103848997, LOC103849071, LOC103849211, LOC103849227, LOC103849341,
LOC103849485, LOC103849612, LOC103849661, LOC103849665, LOC103849710, LOC103849728, LOC103849740, LOC103849753, LOC103849773, LOC103849864, LOC103849909, LOC103849945, LOC103850040, LOC103850054, LOC103850074, LOC103850105, LOC103850112, LOC103850158, LOC103850180, LOC103850233, LOC103850236, LOC103850285, LOC103850293, LOC103850299, LOC103850318,
LOC103850356, LOC103850359, LOC103850402, LOC103850412, LOC103850415, LOC103850471, LOC103850513, LOC103850572, LOC103850575, LOC103850584, LOC103850585, LOC103850602, LOC103850610, LOC103850612, LOC103850620, LOC103850676, LOC103850677, LOC103850679, LOC103850681, LOC103850699, LOC103850708, LOC103850710, LOC103850744, LOC103850779, LOC103850780,
LOC103850792, LOC103850793, LOC103850800, LOC103850804, LOC103850873, LOC103850909, LOC103850920, LOC103850935, LOC103850953, LOC103850961, LOC103850981, LOC103851009, LOC103851028, LOC103851069, LOC103851096, LOC103851121, LOC103851137, LOC103851184, LOC103851208, LOC103851210, LOC103851214, LOC103851301, LOC103851314, LOC103851318, LOC103851319,
LOC103851332, LOC103851333, LOC103851385, LOC103851427, LOC103851431, LOC103851432, LOC103851458, LOC103851468, LOC103851482, LOC103851524, LOC103851526, LOC103851552, LOC103851562, LOC103851606, LOC103851725, LOC103851746, LOC103851752, LOC103851788, LOC103851798, LOC103851799, LOC103851867, LOC103851903, LOC103851924, LOC103851973, LOC103852010,
LOC103852049, LOC103852053, LOC103852060, LOC103852153, LOC103852157, LOC103852176, LOC103852260, LOC103852343, LOC103852348, LOC103852427, LOC103852481, LOC103852543, LOC103852551, LOC103852628, LOC103852638, LOC103852714, LOC103852724, LOC103852725, LOC103852780, LOC103852792, LOC103852869, LOC103852944, LOC103852968, LOC103852971, LOC103852973,
LOC103853027, LOC103853083, LOC103853113, LOC103853240, LOC103853266, LOC103853276, LOC103853303, LOC103853336, LOC103853367, LOC103853422, LOC103853434, LOC103853435, LOC103853469, LOC103853481, LOC103853527, LOC103853534, LOC103853539, LOC103853567, LOC103853568, LOC103853573, LOC103853592, LOC103853626, LOC103853752, LOC103853789, LOC103853790,
LOC103853859, LOC103853877, LOC103853885, LOC103853903, LOC103853956, LOC103854005, LOC103854015, LOC103854065, LOC103854137, LOC103854186, LOC103854213, LOC103854303, LOC103854311, LOC103854324, LOC103854334, LOC103854347, LOC103854362, LOC103854436, LOC103854469, LOC103854470, LOC103854554, LOC103854560, LOC103854575, LOC103854633, LOC103854645,
LOC103854661, LOC103854684, LOC103854779, LOC103854862, LOC103854863, LOC103854922, LOC103854978, LOC103854992, LOC103855039, LOC103855058, LOC103855085, LOC103855135, LOC103855136, LOC103855172, LOC103855195, LOC103855214, LOC103855215, LOC103855258, LOC103855268, LOC103855275, LOC103855297, LOC103855327, LOC103855358, LOC103855380, LOC103855407,
LOC103855408, LOC103855416, LOC103855425, LOC103855428, LOC103855445, LOC103855448, LOC103855502, LOC103855522, LOC103855586, LOC103855595, LOC103855617, LOC103855618, LOC103855636, LOC103855707, LOC103855763, LOC103855785, LOC103855811, LOC103855817, LOC103855818, LOC103855845, LOC103855860, LOC103855867, LOC103855880, LOC103855882, LOC103855940,
LOC103855950, LOC103855974, LOC103855984, LOC103856080, LOC103856142, LOC103856249, LOC103856268, LOC103856301, LOC103856302, LOC103856304, LOC103856312, LOC103856413, LOC103856429, LOC103856456, LOC103856493, LOC103856528, LOC103856545, LOC103856556, LOC103856579, LOC103856649, LOC103856715, LOC103856717, LOC103856741, LOC103856761, LOC103856800,
LOC103856835, LOC103856869, LOC103856966, LOC103857077, LOC103857182, LOC103857185, LOC103857198, LOC103857241, LOC103857243, LOC103857361, LOC103857373, LOC103857379, LOC103857383, LOC103857393, LOC103857395, LOC103857402, LOC103857404, LOC103857406, LOC103857472, LOC103857480, LOC103857555, LOC103857597, LOC103857607, LOC103857659, LOC103857670,
LOC103857686, LOC103857702, LOC103857850, LOC103857884, LOC103857890, LOC103857943, LOC103858053, LOC103858066, LOC103858068, LOC103858112, LOC103858114, LOC103858120, LOC103858123, LOC103858221, LOC103858241, LOC103858343, LOC103858432, LOC103858446, LOC103858474, LOC103858512, LOC103858515, LOC103858540, LOC103858545, LOC103858562, LOC103858603,
LOC103858678, LOC103858682, LOC103858687, LOC103858691, LOC103858803, LOC103858848, LOC103858863, LOC103858883, LOC103858885, LOC103858887, LOC103858900, LOC103858915, LOC103858984, LOC103858995, LOC103858996, LOC103859011, LOC103859022, LOC103859024, LOC103859044, LOC103859047, LOC103859057, LOC103859060, LOC103859089, LOC103859100, LOC103859101,
LOC103859102, LOC103859109, LOC103859125, LOC103859128, LOC103859132, LOC103859142, LOC103859195, LOC103859197, LOC103859198, LOC103859286, LOC103859287, LOC103859288, LOC103859293, LOC103859294, LOC103859302, LOC103859307, LOC103859308, LOC103859322, LOC103859327, LOC103859328, LOC103859331, LOC103859388, LOC103859391, LOC103859409, LOC103859413,
LOC103859417, LOC103859418, LOC103859454, LOC103859466, LOC103859582, LOC103859616, LOC103859623, LOC103859633, LOC103859721, LOC103859748, LOC103859752, LOC103859770, LOC103859799, LOC103859808, LOC103859834, LOC103859846, LOC103859855, LOC103859895, LOC103859958, LOC103859959, LOC103860007, LOC103860026, LOC103860037, LOC103860073, LOC103860154,
LOC103860155, LOC103860234, LOC103860312, LOC103860359, LOC103860386, LOC103860413, LOC103860488, LOC103860562, LOC103860637, LOC103860644, LOC103860660, LOC103860749, LOC103860826, LOC103860837, LOC103860878, LOC103860907, LOC103860908, LOC103860926, LOC103860950, LOC103861040, LOC103861071, LOC103861075, LOC103861077, LOC103861113, LOC103861182,
LOC103861234, LOC103861245, LOC103861246, LOC103861247, LOC103861282, LOC103861314, LOC103861441, LOC103861456, LOC103861469, LOC103861508, LOC103861535, LOC103861600, LOC103861618, LOC103861630, LOC103861699, LOC103861832, LOC103861891, LOC103861911, LOC103861949, LOC103861952, LOC103862009, LOC103862019, LOC103862024, LOC103862037, LOC103862094,
LOC103862112, LOC103862122, LOC103862123, LOC103862129, LOC103862163, LOC103862165, LOC103862233, LOC103862248, LOC103862267, LOC103862272, LOC103862295, LOC103862351, LOC103862372, LOC103862411, LOC103862412, LOC103862481, LOC103862490, LOC103862536, LOC103862568, LOC103862617, LOC103862621, LOC103862642, LOC103862717, LOC103862719, LOC103862749,
LOC103862768, LOC103862769, LOC103862770, LOC103862852, LOC103862853, LOC103862890, LOC103862917, LOC103862927, LOC103862970, LOC103863020, LOC103863063, LOC103863082, LOC103863124, LOC103863157, LOC103863158, LOC103863245, LOC103863270, LOC103863315, LOC103863374, LOC103863384, LOC103863405, LOC103863423, LOC103863424, LOC103863425, LOC103863426,
LOC103863427, LOC103863428, LOC103863495, LOC103863507, LOC103863603, LOC103863613, LOC103863746, LOC103863853, LOC103863868, LOC103863944, LOC103864015, LOC103864030, LOC103864032, LOC103864088, LOC103864093, LOC103864110, LOC103864119, LOC103864139, LOC103864160, LOC103864169, LOC103864199, LOC103864216, LOC103864253, LOC103864256, LOC103864260,
LOC103864263, LOC103864265, LOC103864291, LOC103864292, LOC103864295, LOC103864325, LOC103864343, LOC103864356, LOC103864425, LOC103864431, LOC103864465, LOC103864484, LOC103864509, LOC103864521, LOC103864545, LOC103864558, LOC103864596, LOC103864672, LOC103864699, LOC103864713, LOC103864740, LOC103864743, LOC103864783, LOC103864788, LOC103864799,
LOC103864859, LOC103864873, LOC103864885, LOC103864952, LOC103865027, LOC103865044, LOC103865085, LOC103865113, LOC103865160, LOC103865165, LOC103865199, LOC103865283, LOC103865311, LOC103865327, LOC103865332, LOC103865336, LOC103865395, LOC103865411, LOC103865428, LOC103865431, LOC103865438, LOC103865457, LOC103865481, LOC103865484, LOC103865496,
LOC103865544, LOC103865559, LOC103865588, LOC103865589, LOC103865591, LOC103865611, LOC103865630, LOC103865678, LOC103865704, LOC103865709, LOC103865722, LOC103865723, LOC103865740, LOC103865746, LOC103865774, LOC103865786, LOC103865828, LOC103865835, LOC103865855, LOC103865917, LOC103865964, LOC103865991, LOC103866018, LOC103866030, LOC103866102,
LOC103866103, LOC103866111, LOC103866152, LOC103866157, LOC103866208, LOC103866241, LOC103866282, LOC103866323, LOC103866347, LOC103866360, LOC103866365, LOC103866366, LOC103866410, LOC103866420, LOC103866464, LOC103866496, LOC103866559, LOC103866575, LOC103866607, LOC103866620, LOC103866654, LOC103866691, LOC103866694, LOC103866759, LOC103866774,
LOC103866828, LOC103866853, LOC103866885, LOC103866896, LOC103866930, LOC103866931, LOC103866981, LOC103866997, LOC103867055, LOC103867058, LOC103867085, LOC103867103, LOC103867114, LOC103867135, LOC103867174, LOC103867179, LOC103867182, LOC103867272, LOC103867324, LOC103867358, LOC103867359, LOC103867378, LOC103867393, LOC103867396, LOC103867471,
LOC103867518, LOC103867519, LOC103867521, LOC103867618, LOC103867700, LOC103867765, LOC103867816, LOC103867839, LOC103867867, LOC103867877, LOC103867900, LOC103867960, LOC103867968, LOC103868049, LOC103868064, LOC103868071, LOC103868098, LOC103868110, LOC103868135, LOC103868169, LOC103868179, LOC103868237, LOC103868279, LOC103868359, LOC103868377,
LOC103868378, LOC103868382, LOC103868409, LOC103868500, LOC103868521, LOC103868550, LOC103868558, LOC103868608, LOC103868618, LOC103868649, LOC103868757, LOC103868789, LOC103868950, LOC103868951, LOC103869018, LOC103869034, LOC103869116, LOC103869122, LOC103869235, LOC103869362, LOC103869375, LOC103869377, LOC103869412, LOC103869452, LOC103869485,
LOC103869531, LOC103869566, LOC103869567, LOC103869578, LOC103869595, LOC103869601, LOC103869694, LOC103869699, LOC103869718, LOC103869844, LOC103869852, LOC103869868, LOC103869869, LOC103869884, LOC103869941, LOC103869950, LOC103870004, LOC103870011, LOC103870023, LOC103870102, LOC103870104, LOC103870130, LOC103870140, LOC103870195, LOC103870196,
LOC103870207, LOC103870223, LOC103870240, LOC103870261, LOC103870262, LOC103870266, LOC103870267, LOC103870293, LOC103870302, LOC103870305, LOC103870308, LOC103870447, LOC103870448, LOC103870456, LOC103870468, LOC103870481, LOC103870485, LOC103870511, LOC103870529, LOC103870533, LOC103870540, LOC103870544, LOC103870581, LOC103870586, LOC103870639,
LOC103870641, LOC103870666, LOC103870675, LOC103870702, LOC103870706, LOC103870713, LOC103870725, LOC103870742, LOC103870778, LOC103870808, LOC103870837, LOC103870842, LOC103870843, LOC103870888, LOC103870915, LOC103870917, LOC103870942, LOC103870966, LOC103870970, LOC103870973, LOC103870976, LOC103870986, LOC103871069, LOC103871093, LOC103871109,
LOC103871151, LOC103871190, LOC103871282, LOC103871284, LOC103871291, LOC103871347, LOC103871367, LOC103871371, LOC103871373, LOC103871384, LOC103871408, LOC103871434, LOC103871480, LOC103871481, LOC103871488, LOC103871526, LOC103871539, LOC103871564, LOC103871585, LOC103871590, LOC103871591, LOC103871618, LOC103871620, LOC103871628, LOC103871655,
LOC103871750, LOC103871761, LOC103871797, LOC103871799, LOC103871813, LOC103871897, LOC103871898, LOC103871983, LOC103872024, LOC103872035, LOC103872038, LOC103872090, LOC103872122, LOC103872142, LOC103872195, LOC103872208, LOC103872305, LOC103872315, LOC103872332, LOC103872338, LOC103872347, LOC103872390, LOC103872434, LOC103872472, LOC103872473,
LOC103872511, LOC103872522, LOC103872538, LOC103872539, LOC103872566, LOC103872571, LOC103872590, LOC103872591, LOC103872635, LOC103872715, LOC103872740, LOC103872745, LOC103872785, LOC103872804, LOC103872806, LOC103872843, LOC103872846, LOC103872855, LOC103872895, LOC103872938, LOC103872950, LOC103873014, LOC103873049, LOC103873088, LOC103873141,
LOC103873170, LOC103873188, LOC103873205, LOC103873224, LOC103873281, LOC103873294, LOC103873295, LOC103873310, LOC103873407, LOC103873416, LOC103873486, LOC103873560, LOC103873563, LOC103873568, LOC103873727, LOC103873735, LOC103873747, LOC103873754, LOC103873755, LOC103873761, LOC103873803, LOC103873835, LOC103873839, LOC103873859, LOC103873861,
LOC103873863, LOC103873865, LOC103873870, LOC103873938, LOC103873957, LOC103873976, LOC103873979, LOC103873992, LOC103874033, LOC103874046, LOC103874059, LOC103874144, LOC103874147, LOC103874166, LOC103874210, LOC103874225, LOC103874226, LOC103874286, LOC103874363, LOC103874402, LOC103874418, LOC103874455, LOC103874485, LOC103874525, LOC103874539,
LOC103874540, LOC103874564, LOC103874579, LOC103874630, LOC103874631, LOC103874641, LOC103874756, LOC103874757, LOC103874902, LOC103874907, LOC103874909, LOC103874985, LOC103874988, LOC103874990, LOC103874992, LOC103875031, LOC103875055, LOC103875109, LOC103875164, LOC103875220, LOC103875230, LOC103875247, LOC103875248, LOC103875259, LOC103875287,
LOC103875289, LOC103875290, LOC103875346, LOC103875394, LOC103875395, LOC103875416, LOC103875430, TRNAA-AGC, TRNAC-GCA, TRNAE-CUC, TRNAE-UUC, TRNAF-GAA, TRNAH-GUG, TRNAI-AAU, TRNAK-UUU, TRNAL-AAG, TRNAP-UGG, TRNAQ-CUG, TRNAR-CCU, TRNAR-UCG, TRNAS-AGA, TRNAS-GCU, TRNAS-UGA, TRNASTOP-CUA, TRNAT-CGU,
TRNAT-UGU, TRNAY-GUA

Regulon: LOC103830965 targets
Product: ethylene-responsive transcription factor ERF118
